XMP biosynthesis via de novo pathway in Wallemia mellicola CBS 633.66

Class: Purine metabolism. Proteins placed by automatic annotation (unreviewed entries).

Sub-pathway: XMP from IMP
Step 1 of 1: IMP dehydrogenase (EC 1.1.1.205). Genes: WALSEDRAFT_33560 (I4Y812)
  IMP + NAD(+) + H2O = XMP + NADH + H(+) [RHEA:11708]
